Organism: Solemya velesiana gill symbiont. Proteins placed by automatic annotation (unreviewed entries).

Sub-pathway: D-alanine from L-alanine
Step 1 of 1: alanine racemase (EC 5.1.1.1). Genes: BOW51_04555 (A0A1T2KW90)
  L-alanine = D-alanine [RHEA:20249]

Pathway: D-alanine biosynthesis (amino-acid biosynthesis) in Solemya velesiana gill symbiont.
